Pathway: RNA degradation - Dissulfurispira thermophila
KEGG pathway dtp03018
Organism: Dissulfurispira thermophila (Prokaryotes > Bacteria > Nitrospirota > Dissulfurispira)
The steps and any description are KEGG's general ones. This genome's genes are matched to them by orthology.
Class: Genetic Information Processing > Folding, sorting and degradation

## Genes
  eno (JZK55_15390): enolase [K01689; EC 4.2.1.11]
  pnp (JZK55_20930): polyribonucleotide nucleotidyltransferase [K00962; EC 2.7.7.8]
  rnr (JZK55_15630): ribonuclease R [K12573; EC 3.1.13.1]
  JZK55_10550: RNA helicase [K05592; EC 5.6.2.7]
  rho (JZK55_06610): transcription termination factor Rho [K03628]
  rny (JZK55_12890): ribonuclease Y [K18682; EC 3.1.-.-]
  rnj (JZK55_16500): ribonuclease J [K12574; EC 3.1.-.-]
  pfk-1_1 (JZK55_11110): 6-phosphofructokinase [K00850; EC 2.7.1.11]
  dnaK (JZK55_21060): chaperone protein DnaK [K04043]
  groL (JZK55_02120): 60 kDa chaperonin [K04077; EC 5.6.1.7]
  hfq (JZK55_21170): RNA-binding protein Hfq [K03666]
